Organism: Mus musculus (translated from human by orthology)
Evidence: text mining, prediction, high-throughput screens or automatic expansion of pathway diagrams; not curated as such by hand

Text-mined or predicted regulation:
- Fgf7 (Fibroblast growth factor 7) acts on [this gene product] [REACH, Sparser; PMID 29253569, 29709474, 32259797]
- Anxa1 (Annexin A1) acts on [this gene product] [REACH; PMID 26968531]
- Atm (Serine-protein kinase ATM) acts on [this gene product] [NetworKIN; PMID 17570479]
- Cntf (Ciliary neurotrophic factor) acts on [this gene product] [Sparser; PMID 30504707]
- Dct (L-dopachrome tautomerase) acts on [this gene product] [REACH, Sparser; PMID 33532181]
- Egfr (Epidermal growth factor receptor) acts on [this gene product] [REACH; PMID 27635238]
- Fgr (Tyrosine-protein kinase Fgr) acts on [this gene product] [REACH; PMID 26998193]
- Nedd9 acts on [this gene product] [Sparser; PMID 26855455]
- Prkdc (DNA-dependent protein kinase catalytic subunit) acts on [this gene product] [NetworKIN; PMID 17570479]
- Sqstm1 (Sequestosome-1) acts on [this gene product] [Sparser; PMID 33875681]
- [this gene product] ([this gene product]) induces transcription of [this gene product] [ExTRI, ReMap, DoRothEA confidence D; PMID 11940647, 12446695, 14567983, 15611470, 16243960, 16545679, 16775837, 17113054, 17540521, 17636022, 17875699, 18761713, 19573594, 20447451, 20512470, 20815789, 21196497, 21638050, 21812759, 21842204, 22668754, 22776248, 22793650, 22901690, 23174755, 23572560, 23618921, 23650051, 24211276, 24298019, 24416372, 24928441]
- Esr1 (Estrogen receptor) represses transcription of [this gene product] [GEREDB, PAZAR, DoRothEA confidence D; PMID 16198475, 19706645]
- Atf4 (Cyclic AMP-dependent transcription factor ATF-4) induces transcription of [this gene product] [ExTRI, JASPAR, ReMap, DoRothEA confidence C; PMID 23618921]
- Hif1a (Hypoxia-inducible factor 1-alpha) induces transcription of [this gene product] [ExTRI; PMID 24491031]
- Klf2 (Krueppel-like factor 2) induces transcription of [this gene product] [GEREDB; PMID 18467642]
- Ncoa3 induces transcription of [this gene product] [GEREDB; PMID 16756760]
- Ncor2 induces transcription of [this gene product] [ExTRI; PMID 15870285]
- Tp53 (Cellular tumor antigen p53) induces transcription of [this gene product] [ExTRI, PAZAR, DoRothEA confidence D; PMID 22559194]
- Transcription factors without a cited paper, each regulates transcription of [this gene product]: Arid2, Atf3, Cebpd, Cebpg, Elf5, Etv1, Foxk2, Foxm1, Gabpa, Hhex, Hmbox1, Irf1, Irf9, Klf1, Kmt2a, Mef2c, Myb, Mybl2, Mycn, Nfe2, Nr2f2, Nrf1, Prdm1, Rela, Six5, Smad1, Sox6, Sox9, Srf, Stat5a, Stat5b, Tbp, Tcf7l2, Tgif2, Vdr, Yy1, Zeb2, Zfx, Zhx2, Znf207, Znf639 [ReMap, DoRothEA confidence D]; Ccnt2, Cebpb, Ep300, Foxa2, Gata1, Hmgn3, Hnf4g, Tcf4 [ENCODE-proximal]; Cebpa, Fos, Foxp1, Gata2, Gata3, Mitf, Prdm14, Spi1, Tfap2c [PAZAR, DoRothEA confidence D]; E2f1, Ets1, Stat1 [PAZAR, ReMap, DoRothEA confidence B]; E2f4 [JASPAR, PAZAR, DoRothEA confidence C]; E2f6 [HOCOMOCO, JASPAR, ReMap, DoRothEA confidence C]; Egr1 [ENCODE-proximal, PAZAR, ReMap, DoRothEA confidence B]; Elf1, Irf2, Klf5, Mxi1, Rara, Zhx1 [ARACNe-GTEx, ReMap, DoRothEA confidence C]; Foxa1, Hnf4a [ENCODE-proximal, PAZAR, DoRothEA confidence D]; Nr2c2, Tfdp1 [JASPAR, ReMap, DoRothEA confidence C]
- Phosphorylation at Ser40 by Eif2ak3 [REACH, Sparser; PMID 22558124, 28104575, 31336672, 34836940]; Fgf7 [REACH, Sparser; PMID 29253569, 29709474, 32259797]; [this gene product] [Sparser; PMID 27151674]; Egfr [REACH; PMID 27635238]; Dct [REACH, Sparser; PMID 33532181]; Gadd45gip1 [REACH; PMID 28819452]; Cntf [Sparser; PMID 30504707]; Atm [KEA; PMID 17570479]; Prkdc [KEA; PMID 17570479]
- Phosphorylation at Thr80 by Eif2ak3 [REACH, Sparser; PMID 24641954, 26864318, 32842524, 33615575]
- Phosphorylation at Ser342 by Sqstm1 [Sparser; PMID 33875681]
- Phosphorylation at Ser351 by Sqstm1 [Sparser; PMID 33875681]
- Phosphorylation at Thr395 by Anxa1 [REACH; PMID 26968531]
- Phosphorylation at Ser425 by Anxa1 [REACH; PMID 26968531]
- Phosphorylation at Tyr568 by Gsk3b [REACH, RLIMS-P, Sparser; PMID 22279539, 23864927, 26674355, 28128361]; [this gene product] [REACH; PMID 26122708]; Nedd9 [Sparser; PMID 26855455]

Target: Nfe2l2
Identifier: Q60795
Protein name: Nuclear factor erythroid 2-related factor 2